Organism: Syrrhaptes paradoxus. Proteins placed by automatic annotation (unreviewed entries).

Sub-pathway: sulfite from sulfate
Step 2 of 3: adenylyl-sulfate kinase (EC 2.7.1.25). Genes: Papss1 (SYRPAR_R05234, A0A7L3B495)
  adenosine 5'-phosphosulfate + ATP = 3'-phosphoadenylyl sulfate + ADP + H(+) [RHEA:24152]

Pathway: hydrogen sulfide biosynthesis (sulfur metabolism) in Syrrhaptes paradoxus.
